Energy Metabolism in Lysinimicrobium mangrovi NBRC 105856
Subsystem of EMBL GEMs Lysinimicrobium mangrovi NBRC 105856, a genome-scale metabolic model of Lysinimicrobium mangrovi NBRC 105856. It holds 3 reactions and 4 genes.
The model file names no subsystems; reactions are grouped by the subsystem or pathway that their identifiers have in BiGG, VMH, KEGG or MetaCyc, so a group may be only a fragment of its pathway.

- 2 Flavodoxin reduced + H+ + NADH + 2 NADP+ <=> 2 Flavodoxin semi oxidized + NAD+ + 2 NADPH in the cytosol. Flavodoxin : nadp reductase, encoded by WP_042212732.1 and WP_042213271.1.
- H+ + NADH + 2 NADP+ + Ferredoxin (reduced form 4:2) => NAD+ + 2 NADPH + Ferredoxin (oxidized form 4:2) in the cytosol. Ferredoxin : nadp reductase, encoded by WP_042212732.1 and WP_042213271.1.
- FADH2 + 2 NAD+ + Ferredoxin (reduced form 4:2) <=> FAD + 2 NADH + Ferredoxin (oxidized form 4:2) in the cytosol. NAD:FAD oxidoreductase, encoded by WP_042214010.1 and WP_042214011.1.